A KEGG organism pathway
Organism: Acinetobacter bereziniae (Prokaryotes > Bacteria > other Gammaproteobacteria > Acinetobacter)
Genes are placed on KEGG's reference pathway by orthology. The organism may not use every step.

Reactions
- Salicylate => Catechol. Salicylate + Oxygen + NADH + H+ <=> Catechol + CO2 + NAD+ + H2O (R00818, EC 1.14.13.1). Catalysed by salicylate hydroxylase: BSR55_10845.
- 2-Hydroxymuconate <=> gamma-Oxalocrotonate (R03966, EC 5.3.2.6). Catalysed by 4-oxalocrotonate tautomerase: BSR55_03740.

Compounds on the reference map, across all species
Pyruvate; Acetyl-CoA; Acetaldehyde; Catechol; Anthranilate; Benzoate; 2-Hydroxy-2,4-pentadienoate; Salicylate; 2-Hydroxy-6-oxo-6-phenylhexa-2,4-dienoate; 4-Chlorobenzoate; 2-Hydroxymuconate; Biphenyl-2,3-diol; 4-Chlorophenylacetate; gamma-Oxalocrotonate; 2,2',3-Trihydroxybiphenyl; 4-Hydroxy-2-oxopentanoate; 1,1-Dichloro-2,2-bis(4-chlorophenyl)ethylene; DDT; 4-Chlorobiphenyl; cis-2,3-Dihydro-2,3-dihydroxy-4'-chlorobiphenyl; 2,3-Dihydroxy-4'-chlorobiphenyl; 2-Hydroxy-6-oxo-6-(4'-chlorophenyl)-hexa-2,4-dienoate; Biphenyl; cis-2,3-Dihydro-2,3-dihydroxybiphenyl; 1,1-Dichloro-2-(dihydroxy-4'-chlorophenyl)-2-(4'-chlorophenyl)ethylene; 6-Oxo-2-hydroxy-7-(4'-chlorophenyl)-3,8,8-trichloroocta-2E,4E,7E-trienoate; 2-(4'-Chlorophenyl)-3,3-dichloropropenoate; 2,3,7,8-Tetrachlorodibenzodioxin; Dibenzofuran; 2-Hydroxy-6-oxo-6-(2-hydroxyphenyl)-hexa-2,4-dienoate; Dibenzo-p-dioxin; 2,2',3-Trihydroxydiphenylether; 2-Hydroxy-6-oxo-6-(2-hydroxyphenoxy)-hexa-2,4-dienoate; Carbazole; 2'-Aminobiphenyl-2,3-diol; 2-Hydroxy-6-oxo-(2'-aminophenyl)-hexa-2,4-dienoate; 3,4,3',4'-Tetrachlorobiphenyl; 2-Hydroxy-3-chloropenta-2,4-dienoate; 3,3',4,4',5-Pentachlorobiphenyl; 1,2,3,7,8-Pentachlorodibenzodioxin; 1,2,3,4,7,8-Hexachlorodibenzodioxin; 1,2,3,6,7,8-Hexachlorodibenzodioxin; 1,2,3,7,8,9-Hexachlorodibenzodioxin; 1,2,3,4,6,7,8-Heptachlorodibenzodioxin; 2,3,7,8-Tetrachlorodibenzofuran; 1,2,3,7,8-Pentachlorodibenzofuran; 2,3,4,7,8-Pentachlorodibenzofuran; 1,2,3,4,7,8-Hexachlorodibenzofuran; 1,2,3,7,8,9-Hexachlorodibenzofuran; 1,2,3,6,7,8-Hexachlorodibenzofuran; 2,3,4,6,7,8-Hexachlorodibenzofuran; 1,2,3,4,6,7,8-Heptachlorodibenzofuran; 1,2,3,4,7,8,9-Heptachlorodibenzofuran; 1,2,3,4,6,7,8,9-Octachlorodibenzofuran; 3,4,4',5-Tetrachlorobiphenyl; 3,4,5,3',4',5'-Hexachlorobiphenyl; 2,3,4,3',4'-Pentachlorobiphenyl; 2,3,4,4',5-Pentachlorobiphenyl; 2,3',4,4',5-Pentachlorobiphenyl; 2,3',4,4',5'-Pentachlorobiphenyl; 2,3,3',4,4',5-Hexachlorobiphenyl; 2,3,3',4,4',5'-Hexachlorobiphenyl; 2,3',4,4',5,5'-Hexachlorobiphenyl; 2,3,3',4,4',5,5'-Heptachlorobiphenyl; 1,2,3,4,6,7,8,9-Octachlorodibenzo-p-dioxin; cis-3-[2,2-Dichloro-1-(4-chlorophenyl)vinyl]-6-chlorocyclohexa-3,5-diene-1,2-diol

The pathway described above: Dioxin degradation - Acinetobacter bereziniae
KEGG pathway aber00621
Class: Metabolism > Xenobiotics biodegradation and metabolism

Dioxins and dioxin-like compounds, including PCDDs, PCDFs and PCBs, are persistent organic pollutants (POPs) that are resistant to environmental degradation. However, POPs can be degraded by certain microorganisms with acquisition of a novel set of enzymes, such as biphenyl degradation by Paraburkholderia xenovorans LB400 involving four novel enzymes encoded in operon-like structures. DDT, another POP, and carbazol are also known to be degraded in similar pathways.

Related pathways
- Citrate cycle (TCA cycle); Tyrosine metabolism; Benzoate degradation; Fluorobenzoate degradation; Pyruvate metabolism; Aminobenzoate degradation
